A KEGG organism pathway
Organism: Desulfoscipio gibsoniae (Prokaryotes > Bacteria > Clostridia > Desulfoscipio)
Genes are placed on KEGG's reference pathway by orthology. The organism may not use every step.

## Reaction sequence 1 (genes listed for only part of it)
Step 1: D-Glyceraldehyde 3-phosphate + Pyruvate <=> 1-Deoxy-D-xylulose 5-phosphate. Pyruvate + D-Glyceraldehyde 3-phosphate <=> 1-Deoxy-D-xylulose 5-phosphate + CO2 (R05636, EC 2.2.1.7). Catalysed by 1-deoxy-D-xylulose-5-phosphate synthase: Desgi_2601, Desgi_2966.
Step 2: 1-Deoxy-D-xylulose 5-phosphate => 2-C-Methyl-D-erythritol 4-phosphate. 2-C-Methyl-D-erythritol 4-phosphate + NADP+ <=> 1-Deoxy-D-xylulose 5-phosphate + NADPH + H+ (R05688, EC 1.1.1.267). Catalysed by 1-deoxy-D-xylulose-5-phosphate reductoisomerase: Desgi_1835.
Step 3: 2-C-Methyl-D-erythritol 4-phosphate => 4-(Cytidine 5'-diphospho)-2-C-methyl-D-erythritol. 2-C-Methyl-D-erythritol 4-phosphate + CTP <=> 4-(Cytidine 5'-diphospho)-2-C-methyl-D-erythritol + Diphosphate (R05633, EC 2.7.7.60). Catalysed by 2-C-methyl-D-erythritol 4-phosphate cytidylyltransferase: Desgi_0334.
Step 4: 4-(Cytidine 5'-diphospho)-2-C-methyl-D-erythritol => 2-Phospho-4-(cytidine 5'-diphospho)-2-C-methyl-D-erythritol. 4-(Cytidine 5'-diphospho)-2-C-methyl-D-erythritol + ATP <=> 2-Phospho-4-(cytidine 5'-diphospho)-2-C-methyl-D-erythritol + ADP (R05634, EC 2.7.1.148). Catalysed by 4-diphosphocytidyl-2-C-methyl-D-erythritol kinase: Desgi_0118.
Step 5: 2-Phospho-4-(cytidine 5'-diphospho)-2-C-methyl-D-erythritol => 2-C-Methyl-D-erythritol 2,4-cyclodiphosphate. 2-Phospho-4-(cytidine 5'-diphospho)-2-C-methyl-D-erythritol <=> 2-C-Methyl-D-erythritol 2,4-cyclodiphosphate + CMP (R05637, EC 4.6.1.12). Catalysed by 2-C-methyl-D-erythritol 2,4-cyclodiphosphate synthase: Desgi_0335.
Step 6: 2-C-Methyl-D-erythritol 2,4-cyclodiphosphate => 1-Hydroxy-2-methyl-2-butenyl 4-diphosphate. 2-C-Methyl-D-erythritol 2,4-cyclodiphosphate + 2 Reduced ferredoxin <=> 1-Hydroxy-2-methyl-2-butenyl 4-diphosphate + H2O + 2 Oxidized ferredoxin (R08689, EC 1.17.7.1). Catalysed by (E)-4-hydroxy-3-methylbut-2-enyl-diphosphate synthase: Desgi_1838. Alternatively: 1-Hydroxy-2-methyl-2-butenyl 4-diphosphate + H2O + Oxidized flavodoxin <=> 2-C-Methyl-D-erythritol 2,4-cyclodiphosphate + Reduced flavodoxin (R10859, EC 1.17.7.3). Catalysed by (E)-4-hydroxy-3-methylbut-2-enyl-diphosphate synthase: Desgi_1838.
Step 7: 1-Hydroxy-2-methyl-2-butenyl 4-diphosphate => Isopentenyl diphosphate. Reaction R05884. No gene is listed for this step.
Step 8: Isopentenyl diphosphate <=> Dimethylallyl diphosphate (R01123, EC 5.3.3.2). Catalysed by isopentenyl-diphosphate Delta-isomerase: Desgi_1455.

## Reaction sequence 2
Step 1: Dimethylallyl diphosphate + Isopentenyl diphosphate => Geranyl diphosphate. Dimethylallyl diphosphate + Isopentenyl diphosphate <=> Diphosphate + Geranyl diphosphate (R01658, EC 2.5.1.1). Catalysed by geranylgeranyl diphosphate synthase, type II: Desgi_2603.
Step 2: Geranyl diphosphate + Isopentenyl diphosphate => trans,trans-Farnesyl diphosphate. Geranyl diphosphate + Isopentenyl diphosphate <=> Diphosphate + trans,trans-Farnesyl diphosphate (R02003, EC 2.5.1.10). Catalysed by geranylgeranyl diphosphate synthase, type II: Desgi_2603.
Step 3: trans,trans-Farnesyl diphosphate + Isopentenyl diphosphate => Geranylgeranyl diphosphate. trans,trans-Farnesyl diphosphate + Isopentenyl diphosphate <=> Diphosphate + Geranylgeranyl diphosphate (R02061, EC 2.5.1.29). Catalysed by geranylgeranyl diphosphate synthase, type II: Desgi_2603.

## Further reactions
* Acetyl-CoA <=> Acetoacetyl-CoA. 2 Acetyl-CoA <=> CoA + Acetoacetyl-CoA (R00238, EC 2.3.1.9). Catalysed by acetyl-CoA C-acetyltransferase: Desgi_0469, Desgi_1923, Desgi_0502, Desgi_1151, Desgi_1965, Desgi_4021, Desgi_3331, Desgi_4673, Desgi_0463.
* Acetoacetyl-CoA + Acetyl-CoA => (S)-3-Hydroxy-3-methylglutaryl-CoA. (S)-3-Hydroxy-3-methylglutaryl-CoA + CoA <=> Acetyl-CoA + H2O + Acetoacetyl-CoA (R01978, EC 2.3.3.10). Catalysed by hydroxymethylglutaryl-CoA synthase: Desgi_0468.
* trans-Anhydromevalonate 5-phosphate => Isopentenyl phosphate. trans-Anhydromevalonate 5-phosphate <=> Isopentenyl phosphate + CO2 (R12895, EC 4.1.1.126). Catalysed by flavin prenyltransferase: Desgi_3980, Desgi_2402.
* trans,trans-Farnesyl diphosphate => di-trans,poly-cis-Undecaprenyl diphosphate. trans,trans-Farnesyl diphosphate + 8 Isopentenyl diphosphate <=> di-trans,poly-cis-Undecaprenyl diphosphate + 8 Diphosphate (R06447, EC 2.5.1.31). Catalysed by undecaprenyl diphosphate synthase: Desgi_1832, Desgi_0956, Desgi_2967.
* trans,trans-Farnesyl diphosphate => all-trans-Heptaprenyl diphosphate. trans,trans-Farnesyl diphosphate + 4 Isopentenyl diphosphate <=> all-trans-Heptaprenyl diphosphate + 4 Diphosphate (R09247, EC 2.5.1.30). Catalysed by heptaprenyl diphosphate synthase component 2: Desgi_2078.
* trans,trans-Farnesyl diphosphate => all-trans-Octaprenyl diphosphate. trans,trans-Farnesyl diphosphate + 5 Isopentenyl diphosphate <=> all-trans-Octaprenyl diphosphate + 5 Diphosphate (R09248, EC 2.5.1.90). Catalysed by octaprenyl-diphosphate synthase: Desgi_2119.

## Other genes on the map
* Desgi_2542: (E)-4-hydroxy-3-methyl-but-2-enyl pyrophosphate reductase [K02945]

Name of this pathway: Terpenoid backbone biosynthesis - Desulfoscipio gibsoniae
KEGG pathway dgi00900
Class: Metabolism > Metabolism of terpenoids and polyketides

Terpenoids, also known as isoprenoids, are a large class of natural products consisting of isoprene (C5) units. There are two biosynthetic pathways, the mevalonate pathway and the non-mevalonate pathway or the MEP/DOXP pathway, for the terpenoid building blocks: isopentenyl diphosphate (IPP) and dimethylallyl diphosphate (DMAPP). The action of prenyltransferases then generates higher-order building blocks: geranyl diphosphate (GPP), farsenyl diphosphate (FPP), and geranylgeranyl diphosphate (GGPP), which are the precursors of monoterpenoids (C10), sesquiterpenoids (C15), and diterpenoids (C20), respectively. Condensation of these building blocks gives rise to the precursors of sterols (C30) and carotenoids (C40). The MEP/DOXP pathway is absent in higher animals and fungi, but in green plants the MEP/DOXP and mevalonate pathways co-exist in separate cellular compartments. The MEP/DOXP pathway, operating in the plastids, is responsible for the formation of essential oil monoterpenes and linalyl acetate, some sesquiterpenes, diterpenes, and carotenoids and phytol. The mevalonate pathway, operating in the cytosol, gives rise to triterpenes, sterols, and most sesquiterpenes.

## Modules complete in this genome
* C10-C20 isoprenoid biosynthesis, bacteria (M00364)
* C5 isoprenoid biosynthesis, non-mevalonate pathway (M00096)
